hexaprenyl diphosphate biosynthesis

Organism: Zea mays
Source: MaizeCyc Gramene table (computationally predicted pathway/genome database)

Reaction steps:
1. (2E,6E)-farnesyl diphosphate + 3 3-methylbut-3-en-1-yl diphosphate => all-trans-hexaprenyl diphosphate + 3 diphosphate (EC 2.5.1.83; TRANS-PENTAPRENYLTRANSFERASE-RXN)
   enzyme: trans-pentaprenyltranstransferase, encoded by GBWI-64163, GBWI-82519, GBWI-70070

Genes (3): GBWI-64163, GBWI-82519, GBWI-70070

Identifier: HEXPPSYN-PWY
Pathway class: All-trans Polyprenyl Diphosphate Biosynthesis
Linked pathways: (2E,6E)-farnesyl diphosphate -> trans, trans-farnesyl diphosphate biosynthesis -> superpathway of ergosterol biosynthesis I; all-trans-hexaprenyl diphosphate -> ubiquinol-6 biosynthesis from 4-hydroxybenzoate (eukaryotic) -> ubiquinol-6 biosynthesis from 4-aminobenzoate (yeast)
Evidence in the reference record: computational

Summary (from the reference record of this pathway):
In this pathway multiple units of isopentenyl diphosphate (IPP) undergo a series of polymerizations to form a polyisoprenoid chain.

The sequential addition of isoprenyl units to (2E,6E)-farnesyl diphosphate is performed by polyprenyl diphosphate synthase enzymes such as the Escherichia coli enzyme octaprenyl diphosphate synthase.

Additional isoprenoid units are added to a maximal length that is determined by the specific enzyme. Most organisms generate polyprenyl chains of predominantly one length. Once completed, the polyprenyl chain is incorporated into other molecules, such as quinones. The enzyme that attaches the polyprenyl chain to the quinone precursor molecule does not have a preference towards a particular length. Thus, the length of the polyprenyl chain in the mature quinone molecule is determined by the predominant polyprenyl diphosphate synthase enzyme of the organism.

In most organisms there is one type of a predominant quinone, with a specific polyprenyl chain length. However, most organisms also have minor amounts of quinones with a different polyprenyl chain length. Quinones that contain a chain of 6 isoprenyl units are not common in bacteria, although they are quite common in yeast. Among the bacteria whose primary quinone contains a 6-isoprenyl chain are members of the Gram-negative genera Helicobacter pylori [PMID 8674971], Capnocytophaga and Desulfovibrio, as well as some members of the Gram-positive genus Staphylococcus. For a review detailing the polyprenyl chain length distribution in different bacteria, see [PMID 7022156].

In Saccharomyces cerevisiae the initial addition of two isoprenyl units to form (2E,6E)-farnesyl diphosphate is catalyzed by farnesyl diphosphate synthase, encoded by FPP1. An additional unit is added by farnesyltranstransferase (encoded by BTS1), resulting in formation of geranylgeranyl diphosphate. The last enzyme in this pathway is hexaprenyl diphosphate synthase (encoded by COQ1), which adds additional isoprenoid units to a maximal length of 6 units. When yeast COQ1 mutants are complemented with homologs from other organisms, ubiquinone biosynthesis is restored, but the tail lenghth of the quinone depends on the source of the enzyme [PMID 9324242].
